Protoporphyrin-IX biosynthesis in Edaphosphingomonas fennica

Class: Porphyrin-containing compound metabolism. Proteins placed by automatic annotation (unreviewed entries).

Sub-pathway: 5-aminolevulinate from glycine
Step 1 of 1: 5-aminolevulinate synthase (EC 2.3.1.37). Genes: hemA (CV103_15525, A0A2T4HRA2)
  succinyl-CoA + glycine + H(+) = 5-aminolevulinate + CO2 + CoA [RHEA:12921]

Sub-pathway: coproporphyrinogen-III from 5-aminolevulinate
Step 1 of 4: porphobilinogen synthase (EC 4.2.1.24). Genes: CV103_09190 (A0A2T4I0S1)
  2 5-aminolevulinate = porphobilinogen + 2 H2O + H(+) [RHEA:24064]
Step 2 of 4: hydroxymethylbilane synthase (EC 2.5.1.61). Genes: hemC (CV103_10010, A0A2T4I031)
  4 porphobilinogen + H2O = hydroxymethylbilane + 4 NH4(+) [RHEA:13185]
Step 4 of 4: uroporphyrinogen decarboxylase (EC 4.1.1.37). Genes: hemE (CV103_00695, A0A2T4I8Q1)
  uroporphyrinogen III + 4 H(+) = coproporphyrinogen III + 4 CO2 [RHEA:19865]

Sub-pathway: protoporphyrinogen-IX from coproporphyrinogen-III (AdoMet route)
Step 1 of 1: coproporphyrinogen dehydrogenase (EC 1.3.98.3). Genes: CV103_21585 (A0A2T4HJG9)
  coproporphyrinogen III + 2 S-adenosyl-L-methionine = protoporphyrinogen IX + 2 5'-deoxyadenosine + 2 L-methionine + 2 CO2 [RHEA:15425]

Sub-pathway: protoporphyrin-IX from protoporphyrinogen-IX
Step 1 of 1. Genes: CV103_00700 (A0A2T4I8P6)
  protoporphyrinogen IX + 3 A = protoporphyrin IX + 3 AH2 [RHEA:62000]
